Organism: Oceanococcus atlanticus. Proteins placed by automatic annotation (unreviewed entries).

Sub-pathway: 2-hydroxy-3-oxobutyl phosphate from D-ribulose 5-phosphate
Step 1 of 1: 3,4-dihydroxy-2-butanone-4-phosphate synthase (EC 4.1.99.12). Genes: ribB (ATO7_13503, A0A1Y1SD96)
  D-ribulose 5-phosphate = (2S)-2-hydroxy-3-oxobutyl phosphate + formate + H(+) [RHEA:18457]

Sub-pathway: 5-amino-6-(D-ribitylamino)uracil from GTP
Step 1 of 4: GTP cyclohydrolase II (EC 3.5.4.25). Genes: ribA (ATO7_12953, A0A1Y1SCZ3)
  GTP + 4 H2O = 2,5-diamino-6-hydroxy-4-(5-phosphoribosylamino)-pyrimidine + formate + 2 phosphate + 3 H(+) [RHEA:23704]
Step 2 of 4: diaminohydroxyphosphoribosylaminopyrimidine deaminase (EC 3.5.4.26); 5-amino-6-(5-phosphoribosylamino)uracil reductase (EC 1.1.1.193). Genes: ATO7_13513 (A0A1Y1SCG6)
  2,5-diamino-6-hydroxy-4-(5-phosphoribosylamino)-pyrimidine + H2O + H(+) = 5-amino-6-(5-phospho-D-ribosylamino)uracil + NH4(+) [RHEA:21868]
  5-amino-6-(5-phospho-D-ribitylamino)uracil + NADP(+) = 5-amino-6-(5-phospho-D-ribosylamino)uracil + NADPH + H(+) [RHEA:17845]

Sub-pathway: riboflavin from 2-hydroxy-3-oxobutyl phosphate and 5-amino-6-(D-ribitylamino)uracil
Step 1 of 2: 6,7-dimethyl-8-ribityllumazine synthase (EC 2.5.1.78). Genes: ribH (ATO7_13498, A0A1Y1SDC7)
  (2S)-2-hydroxy-3-oxobutyl phosphate + 5-amino-6-(D-ribitylamino)uracil = 6,7-dimethyl-8-(1-D-ribityl)lumazine + phosphate + 2 H2O + H(+) [RHEA:26152]

Pathway: riboflavin biosynthesis (cofactor biosynthesis) in Oceanococcus atlanticus.
